Glycerolipid metabolism - Pochonia chlamydosporia
KEGG pathway pchm00561
Organism: Pochonia chlamydosporia (Eukaryotes > Fungi > Ascomycetes > Sordariomycetes)
Derived from the reference map by orthology, which does not show that the pathway is active here.
Class: Metabolism > Lipid metabolism

## Triacylglycerol biosynthesis (module M00089, complete in this genome)
1) sn-Glycerol 3-phosphate => 1-Acyl-sn-glycerol 3-phosphate. sn-Glycerol 3-phosphate + Acyl-CoA <=> 1-Acyl-sn-glycerol 3-phosphate + CoA (R00851, EC 2.3.1.15). Catalysed by glycerol-3-phosphate O-acyltransferase / dihydroxyacetone phosphate acyltransferase: VFPPC_01514.
2) 1-Acyl-sn-glycerol 3-phosphate => Phosphatidate. Phosphatidate + CoA <=> 1-Acyl-sn-glycerol 3-phosphate + Acyl-CoA (R02241, EC 2.3.1.51). Catalysed by lysophosphatidate acyltransferase: VFPPC_02652; lysophospholipid acyltransferase: VFPPC_07084; TAG lipase / steryl ester hydrolase / phospholipase A2 / LPA acyltransferase: VFPPC_09714; 1-acylglycerol-3-phosphate O-acyltransferase: VFPPC_14321.
3) Phosphatidate => 1,2-Diacyl-sn-glycerol. Phosphatidate + H2O <=> 1,2-Diacyl-sn-glycerol + Orthophosphate (R02239, EC 3.1.3.4). Catalysed by phosphatidate phosphatase LPIN: VFPPC_08416.
4) 1,2-Diacyl-sn-glycerol => Triacylglycerol. Triacylglycerol + CoA <=> 1,2-Diacyl-sn-glycerol + Acyl-CoA (R02251, EC 2.3.1.20). Catalysed by diacylglycerol O-acyltransferase 1: VFPPC_02583.

## Acylglycerol degradation (module M00098, complete in this genome)
1) Triacylglycerol => 1,2-Diacyl-sn-glycerol. Triacylglycerol + H2O <=> 1,2-Diacyl-sn-glycerol + Fatty acid (R02250, EC 3.1.1.3). Catalysed by triacylglycerol lipase: VFPPC_12696; TAG lipase / steryl ester hydrolase / phospholipase A2 / LPA acyltransferase: VFPPC_09714; TAG lipase / lysophosphatidylethanolamine acyltransferase: VFPPC_00411; lipase ATG15: VFPPC_07055.
2) 1,2-Diacyl-sn-glycerol => 1-Acylglycerol. 1,2-Diacyl-sn-glycerol + H2O <=> 1-Acylglycerol + Fatty acid (R02687, EC 3.1.1.3). Catalysed by triacylglycerol lipase: VFPPC_12696; TAG lipase / steryl ester hydrolase / phospholipase A2 / LPA acyltransferase: VFPPC_09714; TAG lipase / lysophosphatidylethanolamine acyltransferase: VFPPC_00411; lipase ATG15: VFPPC_07055.
3) 1-Acylglycerol => Glycerol. 1-Acylglycerol + H2O <=> Glycerol + Fatty acid (R01351, EC 3.1.1.23). Catalysed by acylglycerol lipase: VFPPC_04546.

## Further reactions
  sn-Glycerol 3-phosphate => Glycerol. sn-Glycerol 3-phosphate + H2O <=> Glycerol + Orthophosphate (R00841, EC 3.1.3.21). Catalysed by glycerol-1-phosphatase: VFPPC_00199.
  Glycerol => sn-Glycerol 3-phosphate. ATP + Glycerol <=> ADP + sn-Glycerol 3-phosphate (R00847, EC 2.7.1.30). Catalysed by glycerol kinase: VFPPC_09509, VFPPC_01525.
  1-Acylglycerol => 1,2-Diacyl-sn-glycerol. Acyl-CoA + 1-Acylglycerol <=> CoA + 1,2-Diacyl-sn-glycerol (R03755, EC 2.3.1.22). Catalysed by 2-acylglycerol O-acyltransferase 2: VFPPC_05490.
  Digalactosyl-diacylglycerol => 1,2-Diacyl-3-beta-D-galactosyl-sn-glycerol. Digalactosyl-diacylglycerol + H2O <=> 1,2-Diacyl-3-beta-D-galactosyl-sn-glycerol + D-Galactose (R04470, EC 3.2.1.22). Catalysed by alpha-galactosidase: VFPPC_05335, VFPPC_06917, VFPPC_07726, VFPPC_07836, VFPPC_09629, VFPPC_09630, VFPPC_10790, VFPPC_11066, VFPPC_11069, VFPPC_11915, VFPPC_13053.
  1,2-Diacyl-sn-glycerol => Triacylglycerol. Phospholipid + 1,2-Diacyl-sn-glycerol <=> Lysophospholipid + Triacylglycerol (R05333, EC 2.3.1.158). Catalysed by phospholipid:diacylglycerol acyltransferase: VFPPC_17845.
  1-Acylglycerol => 1,2-Diacyl-sn-glycerol. 2,3-Dehydroacyl-CoA + 1-Acylglycerol <=> CoA + 1,2-Diacyl-sn-glycerol (R03756, EC 2.3.1.22). Catalysed by 2-acylglycerol O-acyltransferase 2: VFPPC_05490.
  Glycerone => Glycerone phosphate. ATP + Glycerone <=> ADP + Glycerone phosphate (R01011, EC 2.7.1.29). Catalysed by triose/dihydroxyacetone kinase / FAD-AMP lyase (cyclizing): VFPPC_05893, VFPPC_08304, VFPPC_08312, VFPPC_03185.
  D-Glyceraldehyde <=> D-Glycerate. D-Glyceraldehyde + NAD+ + H2O <=> D-Glycerate + NADH + H+ (R01752, EC 1.2.1.3). Catalysed by aldehyde dehydrogenase (NAD+): VFPPC_09723, VFPPC_13519, VFPPC_00069, VFPPC_00882, VFPPC_16943, VFPPC_07157, VFPPC_02061, VFPPC_16708, VFPPC_02636, VFPPC_04116.
  D-Glycerate => 3-Phospho-D-glycerate. ATP + D-Glycerate <=> ADP + 3-Phospho-D-glycerate (R01514, EC 2.7.1.31). Catalysed by D-glycerate 3-kinase: VFPPC_08990.
  D-Glycerate => 2-Phospho-D-glycerate. D-Glycerate + ATP <=> 2-Phospho-D-glycerate + ADP (R08572, EC 2.7.1.165). Catalysed by glycerate 2-kinase: VFPPC_10476.
  Glycerol <=> Glycerone. Glycerol + NADP+ <=> Glycerone + NADPH + H+ (R01039, EC 1.1.1.156). Catalysed by glycerol 2-dehydrogenase (NADP+): VFPPC_13208.
  Glycerol <=> D-Glyceraldehyde. Glycerol + NADP+ <=> D-Glyceraldehyde + NADPH + H+ (R01041, EC 1.1.1.2). Catalysed by alcohol dehydrogenase (NADP+): VFPPC_05715, VFPPC_06384, VFPPC_16715, VFPPC_02157.

## Compounds on the reference map, across all species
UDP-glucose; Acyl-CoA; sn-Glycerol 3-phosphate; D-Glucose 1-phosphate; Glycerone phosphate; Glycerol; Fatty acid; Acyl-[acyl-carrier protein]; Glycerone; 3-Phospho-D-glycerate; D-Glycerate; Phosphatidate; Triacylglycerol; D-Glyceraldehyde; 2-Phospho-D-glycerate; 1,2-Diacyl-sn-glycerol; 1-Acyl-sn-glycerol 3-phosphate; 3-Hydroxypropanal; 1-Acylglycerol; Acyl phosphate; Propane-1,3-diol; 1,2-Diacyl-3-beta-D-galactosyl-sn-glycerol; 3-D-Glucosyl-1,2-diacylglycerol; 2-Acyl-3-O-(beta-D-galactosyl)-sn-glycerol; 1,2-Diacyl-3-[3-(alpha-D-N-acetylneuraminyl)-beta-D-galactosyl]-sn-glycerol; 3-beta-D-Galactosyl-sn-glycerol; Digalactosyl-diacylglycerol; Acyl1-monogalactosyl-diacylglycerol; Diglucosyldiacylglycerol; Glycerophosphoglycoglycerolipid; Lipoteichoic acid; 1,2-Diacyl-3-alpha-D-glucosyl-sn-glycerol; alpha-Kojibiosyldiacylglycerol; UDP-6-sulfoquinovose; Sulfoquinovosyldiacylglycerol; Glycerophosphoglycoglycerolipid; Lipoteichoic acid; 1,2-Diacyl-3-O-[beta-D-galactosyl-(1->6)-beta-D-galactosyl]-sn-glycerol

## Modules complete in this genome
  Acylglycerol degradation (M00098)
  Triacylglycerol biosynthesis (M00089)

## Related pathways
  Glycolysis / Gluconeogenesis; Fatty acid degradation; Glycerophospholipid metabolism
